MapMan bin: Protein modification > phosphorylation > protein serine/threonine phosphatase superfamily > PPP Fe-Zn-dependent phosphatase families > PP5-class phosphatase
Species: Davidia involucrata
Database: MapMan bin assignment (PLAZA 5.0)
Identifier: 18.4.25.1.4
Parent bin: Protein modification > phosphorylation > protein serine/threonine phosphatase superfamily > PPP Fe-Zn-dependent phosphatase families

Genes assigned to this bin (1):
- Dinv12712
